Oxidoreductases: acting on the CH-CH group of donors (EC 1.3) in the metabolic network rhea_PROMA of Prochlorococcus marinus (strain SARG / CCMP1375 / SS120)

- UDP-N-acetylmuramate dehydrogenase: UDP-N-acetyl-alpha-D-muramate + NADP(+) <=> NADPH + H(+) + UDP-N-acetyl-3-O-(1-carboxyvinyl)-alpha-D-glucosamine [generic compartment 1]. Genes: Pro_0021. EC 1.3.1.98
- 15,16-dihydrobiliverdin:ferredoxin oxidoreductase: reduced 2[4Fe-4S]-[ferredoxin] + biliverdin IXalpha <=> oxidized 2[4Fe-4S]-[ferredoxin] + 15,16-dihydrobiliverdin [generic compartment 1]. Genes: Pro_1749. EC 1.3.7.2
- phycocyanobilin:ferredoxin oxidoreductase: 4 oxidized [2Fe-2S]-[ferredoxin] + (2R,3Z)-phycocyanobilin <=> 4 reduced [2Fe-2S]-[ferredoxin] + biliverdin IXalpha [generic compartment 1]. Genes: Pro_0819. EC 1.3.7.5
- phycoerythrobilin:ferredoxin oxidoreductase: reduced 2[4Fe-4S]-[ferredoxin] + 15,16-dihydrobiliverdin <=> oxidized 2[4Fe-4S]-[ferredoxin] + (3Z)-phycoerythrobilin [generic compartment 1]. Genes: Pro_1748. EC 1.3.7.3
- ferredoxin:protochlorophyllide reductase (ATP-dependent): reduced 2[4Fe-4S]-[ferredoxin] + 2 ATP + protochlorophyllide a + 2 H2O <=> oxidized 2[4Fe-4S]-[ferredoxin] + chlorophyllide a + 2 ADP + 2 phosphate [generic compartment 1]. Genes: Pro_0545 or Pro_0544 or Pro_0546. EC 1.3.7.7
- coproporphyrinogen oxidase: 2 CO2 + protoporphyrinogen IX + 2 H2O <=> 2 H(+) + O2 + coproporphyrinogen III [generic compartment 1]. Genes: Pro_1737. EC 1.3.3.3
